One subsystem of 2609963.3 (emmamglass/ProbioticsAndWomensHealth), a genome-scale metabolic model of Haemophilus seminalis: 9 reactions and 22 genes.
The model file names no subsystems; reactions are grouped by the subsystem or pathway that their identifiers have in BiGG, VMH, KEGG or MetaCyc, so a group may be only a fragment of its pathway.
Gene identifiers with a prefix, such as vta:A2771, appear to be sequence matches in KEGG and can belong to other species.

1. ATP:selenate adenylyltransferase, EC 2.7.7.4
   Selenate + ATP <-> Adenylylselenate + PPi  (cytosol)
   Genes: vta:A2771 or ksc:CD178_02331 or rpe:RPE_1761 or sno:Snov_3279 or goh:B932_1238 or cck:Ccar_10415 or nio:NITINOP_1277

2. O-phosphorylhomoserine phosphate-lyase (adding selenocysteine), EC 2.5.1.48
   O-Phosphorylhomoserine + Selenocysteine <-> Phosphate + Selenocystathionine  (cytosol)
   Genes: hay:C3V42_01820

3. Selenocystathionine L-homocysteine-lyase (deaminating), EC 4.4.1.8
   Selenocystathionine + H2O <-> NH3 + Pyruvate + Selenohomocysteine  (cytosol)
   Genes: hay:C3V42_02525

4. 5-methyltetrahydropteroyltri-L-glutamate:L-selenohomocysteine Se-methyltransferase, EC 2.1.1.13, 2.1.1.14
   5-Methyltetrahydropteroyltri-L-glutamate + Selenohomocysteine <-> Tetrahydropteroyltri-L-glutamate + Selenomethionine  (cytosol)
   Genes: hay:C3V42_03040 or hay:C3V42_00070 or hay:C3V42_00635 or daa:AKL17_2636 or hhz:NCTC10839_00993 or hay:C3V42_02170

5. Selenomethionine methanethiol-lyase (deaminating), EC 4.4.1.1, 4.4.1.11
   Selenomethionine + H2O <-> Methaneselenol + NH3 + 2-Oxobutyrate  (cytosol)
   Genes: cbi:CLJ_B0032

6. methaneselenol:NADP+ oxidoreductase, EC 1.8.1.9
   Methylselenic acid + 2 NADPH + 3 H+ <-> Methaneselenol + 2 H2O + 2 NADP  (cytosol)
   Genes: goq:ACH46_10195 or nge:Natgr_3698 or hiu:HIB_13160 or halr:EFA46_010485

7. Hydrogen selenide:NADP+ oxidoreductase, EC 1.8.1.-, 1.8.1.9
   Selenite + 3 NADPH + 4 H+ <-> 3 H2O + 3 NADP + Selenide  (cytosol)
   Genes: goq:ACH46_10195 or nge:Natgr_3698 or hiu:HIB_13160 or halr:EFA46_010485

8. Selenide,Water Dikinase, EC 2.7.9.3
   H2O + ATP + Selenide <-> Phosphate + AMP + H+ + Selenophosphate  (cytosol)
   Genes: hay:C3V42_01585

9. Selenocysteine synthase, EC 2.9.1.1
   Selenophosphate + L-Seryl-tRNA(Sec) <-> L-Selenocysteinyl-tRNA(Sec) + Phosphate + 2 H+  (cytosol)
   Genes: hiu:HIB_08380

Genes: hay:C3V42_03040, hay:C3V42_00070, hay:C3V42_00635, daa:AKL17_2636, hhz:NCTC10839_00993, hay:C3V42_02170, vta:A2771, ksc:CD178_02331, rpe:RPE_1761, sno:Snov_3279, goh:B932_1238, cck:Ccar_10415, nio:NITINOP_1277, hay:C3V42_02525, hay:C3V42_01820, goq:ACH46_10195, nge:Natgr_3698, hiu:HIB_13160, halr:EFA46_010485, hiu:HIB_08380, cbi:CLJ_B0032, hay:C3V42_01585

Subsystem: Selenocompound metabolism